AGORA2 Mycoplasma hyopneumoniae 168 L: Folate metabolism
Organism: Mycoplasma hyopneumoniae 168 L
5 reactions.
Reactions are grouped by the subsystem they have in other AGORA2 strains.

- 5-Methyltetrahydrofolate + ADP + O2 + phosphate => 10-Formyltetrahydrofolate + ATP + 2 H2O in the cytoplasm. 5-formyltetrahydrofolate cyclo-ligase, no gene assigned.
- Folate + H+ + 2 NADPH => 2 NADP+ + 5,6,7,8-Tetrahydrofolate in the cytoplasm. tetrahydrofolate NADP oxidoreductase, reversed (EC 1.5.1.3), no gene assigned.
- ATP + Formate + 5,6,7,8-Tetrahydrofolate => 10-Formyltetrahydrofolate + ADP + phosphate in the cytoplasm. Formate-Tetrahydrofolate Ligase (EC 6.3.2.17), no gene assigned.
- Glycine + NAD+ + 5,6,7,8-Tetrahydrofolate => CO2 + 5,10-Methylenetetrahydrofolate + NADH + Ammonium in the cytoplasm. Glycine Cleavage System (EC 2.1.2.10), no gene assigned.
- 5-Methyltetrahydrofolate + NADP+ <=> 2 H+ + 5,10-Methylenetetrahydrofolate + NADPH in the cytoplasm. methylenetetrahydrofolate reductase NADPH2 (EC 1.5.1.20), no gene assigned.